# Sulfur metabolism - Dermatophagoides pteronyssinus (European house dust mite)
KEGG pathway dpte00920
Organism: Dermatophagoides pteronyssinus (European house dust mite) (Eukaryotes > Animals > other Arthropods > Chelicerates)
Derived from the reference map by orthology, which does not show that the pathway is active here.
Class: Metabolism > Energy metabolism

Sulfur is an essential element for life and the metabolism of organic sulfur compounds plays an important role in the global sulfur cycle. Sulfur occurs in various oxidation states ranging from +6 in sulfate to -2 in sulfide (H2S). Sulfate reduction can occur in both an energy consuming assimilatory pathway and an energy producing dissimilatory pathway. The assimilatory pathway, which is found in a wide range of organisms, produces reduced sulfur compounds for the biosynthesis of S-containing amino acids and does not lead to direct excretion of sulfide. In the dissimilatory pathway, which is restricted to obligatory anaerobic bacterial and archaeal lineages, sulfate (or sulfur) is the terminal electron acceptor of the respiratory chain producing large quantities of inorganic sulfide. Both pathways start from the activation of sulfate by reaction with ATP to form adenylyl sulfate (APS). In the assimilatory pathway APS is converted to 3'-phosphoadenylyl sulfate (PAPS) and then reduced to sulfite, and sulfite is further reduced to sulfide by the assimilatory sulfite reductase. In the dissimilatory pathway APS is directly reduced to sulfite, and sulfite is further reduced to sulfide by the dissimilatory sulfite reductase. The capacity for oxidation of sulfur is quite widespread among bacteria and archaea, comprising phototrophs and chemolithoautotrophs. The SOX (sulfur-oxidation) system is a well-known sulfur oxidation pathway and is found in both photosynthetic and non-photosynthetic sulfur-oxidizing bacteria. Green sulfur bacteria and purple sulfur bacteria carry out anoxygenic photosynthesis with reduced sulfur compounds such as sulfide and elemental sulfur, as well as thiosulfate (in some species with the SOX system), as the electron donor for photoautotrophic growth. In some chemolithoautotrophic sulfur oxidizers (such as Thiobacillus denitrificans), it has been suggested that dissimilatory sulfur reduction enzymes operate in the reverse direction, forming a sulfur oxidation pathway from sulfite to APS and then to sulfate.

Reactions
* Sulfate <=> Adenylyl sulfate. ATP + Sulfate <=> Diphosphate + Adenylyl sulfate (R00529, EC 2.7.7.4). Catalysed by 3'-phosphoadenosine 5'-phosphosulfate synthase: Papss (113791870).
* Adenylyl sulfate => 3'-Phosphoadenylyl sulfate. ATP + Adenylyl sulfate <=> ADP + 3'-Phosphoadenylyl sulfate (R00509, EC 2.7.1.25). Catalysed by 3'-phosphoadenosine 5'-phosphosulfate synthase: Papss.
* 3'-Phosphoadenylyl sulfate => Adenylyl sulfate. 3'-Phosphoadenylyl sulfate + H2O <=> Adenylyl sulfate + Orthophosphate (R00508, EC 3.1.3.7). Catalysed by 3'(2'), 5'-bisphosphate nucleotidase: 113791633; Golgi-resident PAP phosphatase: 113794240.
* Sulfite => Sulfate. Sulfite + Oxygen + H2O <=> Sulfate + Hydrogen peroxide (R00533, EC 1.8.3.1). Catalysed by sulfite oxidase: shop (113789848).
* Hydrogen sulfide => S-Sulfanylglutathione. Hydrogen sulfide + Glutathione + Quinone <=> S-Sulfanylglutathione + Hydroquinone (R11929, EC 1.8.5.8). Catalysed by eukaryotic sulfide quinone oxidoreductase: Sqor (113790845).
* S-Sulfanylglutathione => Sulfite. S-Sulfanylglutathione + Oxygen + H2O <=> Glutathione + Sulfite (R08678, EC 1.13.11.18). Catalysed by sulfur dioxygenase: 113797480.
* Methanethiol => Hydrogen sulfide. Methanethiol + Oxygen + H2O <=> Hydrogen sulfide + Formaldehyde + Hydrogen peroxide (R01851, EC 1.8.3.4). Catalysed by methanethiol oxidase: 113794579.
